Lipoprotein biosynthesis (N-acyl transfer) in Roseivivax halodurans JCM 10272

Class: Protein modification. Proteins placed by automatic annotation (unreviewed entries).

Member: apolipoprotein N-acyltransferase (EC 2.3.1.269). Genes: lnt (OCH239_20675, X7EFA9)
  N-terminal S-1,2-diacyl-sn-glyceryl-L-cysteinyl-[lipoprotein] + a glycerophospholipid = N-acyl-S-1,2-diacyl-sn-glyceryl-L-cysteinyl-[lipoprotein] + a 2-acyl-sn-glycero-3-phospholipid + H(+) [RHEA:48228]
